Organism: Liberibacter crescens BT-1, genome GCF_000325745.1 (Alphaproteobacteria); 33 of 33 orthologous groups of one pathway present.

- RplA, Ribosomal protein L1 (COG0081): B488_RS04055 (WP_015273266.1, 231 aa)
- RplB, Ribosomal protein L2 (COG0090): B488_RS02015 (WP_015272832.1, 278 aa)
- RplC, Ribosomal protein L3 (COG0087): B488_RS02000 (WP_015272829.1, 215 aa)
- RplD, Ribosomal protein L4 (COG0088): B488_RS02005 (WP_015272830.1, 206 aa)
- RplE, Ribosomal protein L5 (COG0094): B488_RS02060 (WP_015272841.1, 185 aa)
- RplF, Ribosomal protein L6P/L9E (COG0097): B488_RS02075 (WP_041770586.1, 177 aa)
- RplI, Ribosomal protein L9 (COG0359): B488_RS01585 (WP_015272738.1, 191 aa)
- RplJ, Ribosomal protein L10 (COG0244): B488_RS04050 (WP_041770714.1, 170 aa)
- RplK, Ribosomal protein L11 (COG0080): B488_RS04060 (WP_015273267.1, 142 aa)
- RplL, Ribosomal protein L7/L12 (COG0222): B488_RS04045 (WP_015273264.1, 124 aa)
- RplM, Ribosomal protein L13 (COG0102): B488_RS04390 (WP_015273334.1, 154 aa)
- RplN, Ribosomal protein L14 (COG0093): B488_RS02050 (WP_015272839.1, 122 aa)
- RplO, Ribosomal protein L15 (COG0200): B488_RS02095 (WP_015272848.1, 152 aa)
- RplP, Ribosomal protein L16/L10AE (COG0197): B488_RS02035 (WP_015272836.1, 137 aa)
- RplQ, Ribosomal protein L17 (COG0203): B488_RS02125 (WP_015272854.1, 138 aa)
- RplR, Ribosomal protein L18 (COG0256): B488_RS02080 (WP_015272845.1, 120 aa)
- RplS, Ribosomal protein L19 (COG0335): B488_RS06195 (WP_015273689.1, 144 aa)
- RplT, Ribosomal protein L20 (COG0292): B488_RS05185 (WP_015273482.1, 124 aa)
- RplU, Ribosomal protein L21 (COG0261): B488_RS05870 (WP_015273622.1, 104 aa)
- RplV, Ribosomal protein L22 (COG0091): B488_RS02025 (WP_015272834.1, 129 aa)
- RplW, Ribosomal protein L23 (COG0089): B488_RS02010 (WP_015272831.1, 110 aa)
- RplX, Ribosomal protein L24 (COG0198): B488_RS02055 (WP_015272840.1, 102 aa)
- RplY, Ribosomal protein L25 (general stress protein Ctc) (COG1825): B488_RS00850 (WP_041770521.1, 199 aa)
- RpmA, Ribosomal protein L27 (COG0211): B488_RS05875 (WP_015273623.1, 88 aa)
- RpmB, Ribosomal protein L28 (COG0227): B488_RS05495 (WP_015273546.1, 96 aa)
- RpmC, Ribosomal protein L29 (COG0255): B488_RS02040 (WP_015272837.1, 66 aa)
- RpmD, Ribosomal protein L30/L7E (COG1841): B488_RS02090 (WP_015272847.1, 64 aa)
- RpmE, Ribosomal protein L31 (COG0254): B488_RS02185 (WP_015272868.1, 73 aa)
- RpmF, Ribosomal protein L32 (COG0333): B488_RS01085 (WP_015272639.1, 63 aa)
- RpmG, Ribosomal protein L33 (COG0267): B488_RS00390 (WP_015272500.1, 55 aa)
- RpmH, Ribosomal protein L34 (COG0230): B488_RS06420 (WP_015273736.1, 44 aa)
- RpmI, Ribosomal protein L35 (COG0291): B488_RS05190 (WP_041770764.1, 67 aa)
- RpmJ, Ribosomal protein L36 (COG0257): B488_RS04140 (WP_015273283.1, 41 aa)

Pathway or system: Ribosome 50S subunit.
